Organism: Prochlorococcus marinus subsp. pastoris str. CCMP1986. Proteins placed by automatic annotation (unreviewed entries).

Other members. Genes: rfbD (PMM1233, Q7V0M3)

Pathway: dTDP-L-rhamnose biosynthesis (carbohydrate biosynthesis) in Prochlorococcus marinus subsp. pastoris str. CCMP1986.
